pyridoxal 5'-phosphate salvage I

Organism: Aquilegia coerulea
Source: AcoeruleaCyc enzyme list, placed on PMN pathways by enzyme name (computationally predicted pathway/genome database)

Identifier: PLPSAL-PWY
Synonyms: vitamin B6 salvage I
Pathway class: Vitamin B6 Biosynthesis
Evidence in the reference record: experimental

Summary (from the reference record of this pathway):
General background: Vitamin B6 (VB6) exists in various forms such as the vitamers pyridoxal, pyridoxine and pyridoxamine from which the corresponding phosphorylated derivatives are formed. The active form of vitamin B6, i.e. pyridoxal 5'-phosphate (PLP) is metabolized via two pathways, the de novo biosynthetic pathway and the salvage pathway (this pathway) [PMID 16157873] [PMID 17512961]. VB6 is of essential importance for the survival of any organism as it acts as coenzyme for many enzymes (e.g. transaminases, decarboxylases, dehydratases, racemases) involved in the metabolism of amino acids [PMID 2192609]. In addition, VB6 has been shown to possess a perceived anti-oxidative property which biological significance however remains to be determined [PMID 10687384]. Animals do not have the metabolic ability to biosynthesize VB6 and have to intake the vitamin in their diet. It has been a subject of research to evaluate the evolution of the biosynthesis of vitamin B6 and derivatives in eubacteria, archaebacteria, and eukaryotes indicating the dynamic nature of this pathway, retention of enzymes/reactions involved in the interconversion of a range of vitamers [PMID 10024608] and the resulting differentiation of heterotrophy among the various species [PMID 15483325]. About the pathway: The pyridoxal 5'-phosphate salvage pathway comprises two main reactions catalyzed by pyridoxal kinase (PK) and pyridoxine 5'-phosphate oxidase (PPOX). The former enzyme catalyzes the transfer of a phosphate group from ATP to the 5-hydroxyl group of the B6 vitamers pyridoxal, pyridoxine and pyridoxamine, hence creating either the final pyridoxal 5'-phosphate (PLP) or the phosphorylated intermediates of pyridoxine and pyridoxamine. The enzyme has been isolated from and partially characterized in Arabidopsis thaliana being shown a close similarity to the structure of the mammalian counterpart enzyme [PMID 12244454]. In addition, pyridoxal kinase from Arabidopsis also was shown to contribute to the regulation of Na(+) and K(+) homeostasis [PMID 11910005] and root hair development in Arabidopsis [PMID 12068103]. The 5'-phosphorylated intermediates of pyridoxine and pyridoxamine are substrates for the bifunctional pyridoxine (pyridoxamine) 5'-phosphate oxidase (PPOX) catalyzing their oxidative conversion to pyridoxal 5'-phosphate (PLP). Two isoforms of this enzyme had been partially purified and characterized from wheat expressing different preferences for either pyridoxine 5'- phosphate alone or for both pyridoxine and pyridoxamine 5'-phosphate [PMID 7138019]. The gene encoding PPOX has also been cloned from Arabidopsis, recombinant expressed and partially characterized. In contrary to pyridoxal kinase (PK) predicted to be a cytosolic protein [PMID 12068103] the gene encoding pyridoxine (pyridoxamine) 5'-phosphate oxidase carries a N-terminal plastidial targeting signal [PMID 17224143].

Steps:
1. H+ + NADPH + pyridoxal <=> NADP+ + pyridoxine (EC 1.1.1.65; PYRIDOXINE-4-DEHYDROGENASE-RXN)
   enzyme: pyridoxine 4-dehydrogenase, encoded by Aqcoe4G004700, Aqcoe3G274700
2. ATP + pyridoxine => H+ + ADP + pyridoxine 5'-phosphate (EC 2.7.1.35; PNKIN-RXN)
   no enzyme is linked to this step in the database
3. dioxygen + pyridoxine 5'-phosphate => hydrogen peroxide + pyridoxal 5'-phosphate (EC 1.4.3.5; PNPOXI-RXN)
   enzyme: pyridoxine 5'-phosphate oxidase, encoded by Aqcoe6G157300, Aqcoe5G465100
4. ATP + pyridoxamine => H+ + ADP + pyridoxamine 5'-phosphate (EC 2.7.1.35; PYRAMKIN-RXN)
   no enzyme is linked to this step in the database
5. dioxygen + H2O + pyridoxamine 5'-phosphate => ammonium + hydrogen peroxide + pyridoxal 5'-phosphate (EC 1.4.3.5; PMPOXI-RXN)
   enzyme: pyridoxamine 5'-phosphate oxidase, encoded by Aqcoe6G157300, Aqcoe5G465100
6. pyridoxal + ATP => pyridoxal 5'-phosphate + H+ + ADP (EC 2.7.1.35; PYRIDOXKIN-RXN)
   enzyme: pyridoxal kinase, encoded by Aqcoe3G017700

Genes (5): Aqcoe4G004700, Aqcoe3G274700, Aqcoe6G157300, Aqcoe5G465100, Aqcoe3G017700
